Protein biosynthesis > organelle translation machineries > plastidial ribosome > small subunit proteome > psPSRP2 component
Arabidopsis thaliana, MapMan bin assignment (Mercator4 X4, Ensembl Plants 39)

Identifier: 17.6.2.2.22
Parent bin: Protein biosynthesis > organelle translation machineries > plastidial ribosome > small subunit proteome

Genes assigned to this bin (1):
- PSRP2 (RNA-binding (RRM/RBD/RNP motifs) family protein)
